A KEGG organism pathway
Organism: Pseudomonas protegens Pf-5 (Prokaryotes > Bacteria > other Gammaproteobacteria > Pseudomonas)
Derived from the reference map by orthology, which does not show that the pathway is active here.

## Reactions
Chorismate <=> Isochorismate (R01717, EC 5.4.4.2). Catalysed by salicylate biosynthesis isochorismate synthase: pchA (PFL_3488).
2,3-Dihydroxybenzoate => Enterochelin. 6 ATP + 3 2,3-Dihydroxybenzoate + 3 L-Serine <=> Enterochelin + 6 AMP + 6 Diphosphate (R07644, EC 6.3.2.14). Catalysed by enterobactin synthetase component D / holo-[acyl-carrier protein] synthase: pcpS (PFL_4473).
Isochorismate => Salicylate. Isochorismate <=> Salicylate + Pyruvate (R06602, EC 4.2.99.21). Catalysed by isochorismate pyruvate lyase: pchB (PFL_3489), PFL_0353.

## Other genes on the map
pchD (PFL_3496): salicyl-AMP ligase [K12238; EC 6.2.1.61]
pchE (PFL_3493): enantio-pyochelin synthetase E [K12239; EC 6.2.1.69]
pchF (PFL_3492): enantio-pyochelin synthetase F [K12240; EC 6.2.1.69]

This pathway is Biosynthesis of siderophore group nonribosomal peptides - Pseudomonas protegens Pf-5.
KEGG pathway pfl01053
Class: Metabolism > Metabolism of terpenoids and polyketides
